Organism: Vallitalea guaymasensis. Proteins placed by automatic annotation (unreviewed entries).

Sub-pathway: spermidine from putrescine
Step 1 of 1: spermidine synthase (EC 2.5.1.16). Genes: speE (HYG85_02395, A0A8J8M7Q6)
  S-adenosyl 3-(methylsulfanyl)propylamine + putrescine = S-methyl-5'-thioadenosine + spermidine + H(+) [RHEA:12721]

Pathway: spermidine biosynthesis (amine and polyamine biosynthesis) in Vallitalea guaymasensis.
